EMBL GEMs Paenibacillus terrigena DSM 21567: Fatty acid activation
Organism: Paenibacillus terrigena DSM 21567
3 reactions and 1 gene.
The model file names no subsystems; reactions are grouped by the subsystem or pathway that their identifiers have in BiGG, VMH, KEGG or MetaCyc, so a group may be only a fragment of its pathway.

reaction | equation | compartment | EC | gene rule | PMID
FACOAL160: Fatty acid  CoA ligase  hexadecanoate | ATP + Coenzyme A + Hexadecanoate (n-C16:0) -> AMP + Palmitoyl-CoA (n-C16:0CoA) + Diphosphate | cytosol | 6.2.1.3 | WP_018759527.1 | -
FACOAL161: Fatty acid  CoA ligase  hexadecenoate | ATP + Coenzyme A + Hexadecenoate (n-C16:1) -> AMP + Hexadecenoyl-CoA (n-C16:1CoA) + Diphosphate | cytosol | - | WP_018759527.1 | -
FACOAL181: Fatty acid  CoA ligase  octadecenoate | ATP + Coenzyme A + Octadecenoate (n-C18:1) -> AMP + Octadecenoyl-CoA (n-C18:1CoA) + Diphosphate | cytosol | - | WP_018759527.1 | -